Pathway: Long-term potentiation - Pipistrellus kuhlii (Kuhl's pipistrelle)
KEGG pathway pkl04720
Organism: Pipistrellus kuhlii (Kuhl's pipistrelle) (Eukaryotes > Animals > Mammals > Chiroptera)
Projected from a reference pathway through KEGG orthologs, so not all of it need apply to this organism.
Class: Organismal Systems > Nervous system

## Interactions and regulation (reference wiring, genes placed by orthology)
- Key: -> activation, -| inhibition, => induced expression, =| repressed expression, --- binding, -+- dissociation, ..> indirect effect, -/- lost interaction, ... state change.
- L-Glutamate -> GRIA1/GRIA2; GRIN1 group (GRIN1, GRIN2A, GRIN2B, GRIN2C, GRIN2D); GRM1/GRM5
- GRIA1/GRIA2 ..> GRIN1 group
- GRIN1 group is linked to CALM3 group (CALM3, CALM1, CALM2, CALML4, CALML5, 118718374 [CALM], 118731877 [CALM]) via Calcium cation
- CALM3 group is linked to CACNA1C and ITPR1/ITPR2/ITPR3 via Calcium cation
- CALM3 group -> PPP3CA group (PPP3CA, PPP3CB, PPP3CC, PPP3R2, PPP3R1); ADCY1/ADCY8; CAMK2A group (CAMK2A, CAMK2B, CAMK2G, CAMK2D); HRAS/KRAS/NRAS; CAMK4
- ADCY1/ADCY8 is linked to PRKACB/PRKACA and RAPGEF3 via 3',5'-Cyclic AMP
- RAPGEF3 -> RAP1A group (RAP1A, RAP1B, 118731567 [RAP1A], 118724188 [RAP1B])
- RAP1A group -> BRAF group (BRAF, RAF1, ARAF, 118731837 [RAF1])
- BRAF group -> MAP2K1/MAP2K2
- MAP2K1/MAP2K2 -> MAPK3/MAPK1
- MAPK3/MAPK1 -> RPS6KA2 group (RPS6KA2, RPS6KA3, RPS6KA6, RPS6KA1)
- RPS6KA2 group -> ATF4 (phosphorylation)
- PRKACB/PRKACA -> RAP1A group; MAPK3/MAPK1
- PRKACB/PRKACA -> GRIA1/GRIA2; PPP1R1A (phosphorylation)
- PPP1R1A -| PPP1CA group (PPP1CA, PPP1CB, PPP1CC, 118716639 [PPP1C])
- PPP1CA group -| CAMK2A group
- CAMK2A group -> GRM1/GRM5
- CAMK2A group -> GRIA1/GRIA2 (phosphorylation)
- CAMK2A group ..> MAPK3/MAPK1
- GRM1/GRM5 -> GNAQ
- GNAQ -> PLCB3 group (PLCB3, PLCB4, PLCB1, PLCB2)
- PLCB3 group is linked to PRKCA/PRKCB/PRKCG via Diacylglycerol
- PLCB3 group is linked to ITPR1/ITPR2/ITPR3 via D-myo-Inositol 1,4,5-trisphosphate
- PRKCA/PRKCB/PRKCG ..> GRIN1 group
- PPP3CA group -| PPP1R1A
- HRAS/KRAS/NRAS -> BRAF group
- CAMK4 -> CREBBP/EP300 (phosphorylation)
- CREBBP/EP300 --- ATF4

## Genes
- CALM3 (118706794): calmodulin-3 [K02183]
- CALM1 (118713873): calmodulin-1 isoform X1 [K02183]
- CALM2 (118717332): calmodulin-2 [K02183]
- 118718374: calmodulin-1-like [K02183]
- CALML4 (118719006): calmodulin-like protein 4 isoform X1 [K02183]
- 118731877: calmodulin-like protein 3 [K02183]
- CALML5 (118731882): calmodulin-like protein 5 [K02183]
- PRKCA (118726595): protein kinase C alpha type isoform X1 [K02677; EC 2.7.11.13]
- HRAS (118717957): GTPase HRas [K02833]
- PRKACB (118722881): cAMP-dependent protein kinase catalytic subunit beta isoform X1 [K04345; EC 2.7.11.11]
- PRKACA (118731187): cAMP-dependent protein kinase catalytic subunit alpha isoform X1 [K04345; EC 2.7.11.11]
- PPP3CA (118703492): serine/threonine-protein phosphatase 2B catalytic subunit alpha isoform isoform X1 [K04348; EC 3.1.3.16]
- PPP3CB (118718862): serine/threonine-protein phosphatase 2B catalytic subunit beta isoform isoform X1 [K04348; EC 3.1.3.16]
- PPP3CC (118726178): serine/threonine-protein phosphatase 2B catalytic subunit gamma isoform isoform X1 [K04348; EC 3.1.3.16]
- RAP1A (118727506): ras-related protein Rap-1A isoform X1 [K04353]
- 118731567: ras-related protein Rap-1A-like [K04353]
- BRAF (118713842): serine/threonine-protein kinase B-raf isoform X1 [K04365; EC 2.7.11.1]
- RAF1 (118715231): RAF proto-oncogene serine/threonine-protein kinase isoform X1 [K04366; EC 2.7.11.1]
- 118731837: LOW QUALITY PROTEIN: RAF proto-oncogene serine/threonine-protein kinase-like [K04366; EC 2.7.11.1]
- MAP2K1 (118719104): dual specificity mitogen-activated protein kinase kinase 1 isoform X1 [K04368; EC 2.7.12.2]
- MAP2K2 (118731359): dual specificity mitogen-activated protein kinase kinase 2 isoform X1 [K04369; EC 2.7.12.2]
- MAPK3 (118704886): mitogen-activated protein kinase 3 [K04371; EC 2.7.11.24]
- MAPK1 (118725266): mitogen-activated protein kinase 1 isoform X1 [K04371; EC 2.7.11.24]
- RPS6KA2 (118712106): ribosomal protein S6 kinase alpha-2 [K04373; EC 2.7.11.1]
- RPS6KA3 (118719807): ribosomal protein S6 kinase alpha-3 isoform X1 [K04373; EC 2.7.11.1]
- RPS6KA6 (118719940): ribosomal protein S6 kinase alpha-6 isoform X1 [K04373; EC 2.7.11.1]
- RPS6KA1 (118722591): ribosomal protein S6 kinase alpha-1 isoform X1 [K04373; EC 2.7.11.1]
- ATF4 (118728295): cyclic AMP-dependent transcription factor ATF-4 [K04374]
- CREBBP (118703341): CREB-binding protein isoform X1 [K04498; EC 2.3.1.48]
- EP300 (118728280): histone acetyltransferase p300 isoform X1 [K04498; EC 2.3.1.48]
- CAMK2A (118711092): calcium\/calmodulin-dependent protein kinase type II subunit alpha isoform X1 [K04515; EC 2.7.11.17]
- CAMK2B (118717988): calcium\/calmodulin-dependent protein kinase type II subunit beta isoform X1 [K04515; EC 2.7.11.17]
- CAMK2G (118718859): calcium\/calmodulin-dependent protein kinase type II subunit gamma isoform X1 [K04515; EC 2.7.11.17]
- CAMK2D (118725898): calcium\/calmodulin-dependent protein kinase type II subunit delta isoform X1 [K04515; EC 2.7.11.17]
- GRM1 (118705702): metabotropic glutamate receptor 1 [K04603]
- GRM5 (118712915): metabotropic glutamate receptor 5 [K04604]
- GNAQ (118716462): guanine nucleotide-binding protein G(q) subunit alpha [K04634]
- CACNA1C (118730029): voltage-dependent L-type calcium channel subunit alpha-1C [K04850]
- ITPR1 (118715601): inositol 1,4,5-trisphosphate receptor type 1 isoform X1 [K04958]
- ITPR2 (118730836): inositol 1,4,5-trisphosphate receptor type 2 isoform X1 [K04959]
- ITPR3 (118705642): inositol 1,4,5-trisphosphate receptor type 3 isoform X1 [K04960]
- GRIA1 (118710869): glutamate receptor 1 [K05197]
- GRIA2 (118711189): glutamate receptor 2 [K05198]
- GRIN1 (118707009): glutamate receptor ionotropic, NMDA 1 [K05208]
- GRIN2A (118703437): glutamate receptor ionotropic, NMDA 2A [K05209]
- GRIN2B (118729903): glutamate receptor ionotropic, NMDA 2B [K05210]
- GRIN2C (118704601): glutamate receptor ionotropic, NMDA 2C [K05211]
- GRIN2D (118715972): glutamate receptor ionotropic, NMDA 2D [K05212]
- PLCB3 (118707269): 1-phosphatidylinositol 4,5-bisphosphate phosphodiesterase beta-3 isoform X1 [K05858; EC 3.1.4.11]
- PLCB4 (118707553): 1-phosphatidylinositol 4,5-bisphosphate phosphodiesterase beta-4 isoform X1 [K05858; EC 3.1.4.11]
- PLCB1 (118708478): 1-phosphatidylinositol 4,5-bisphosphate phosphodiesterase beta-1 isoform X1 [K05858; EC 3.1.4.11]
- PLCB2 (118723641): 1-phosphatidylinositol 4,5-bisphosphate phosphodiesterase beta-2 isoform X1 [K05858; EC 3.1.4.11]
- CAMK4 (118702878): calcium\/calmodulin-dependent protein kinase type IV [K05869; EC 2.7.11.17]
- PPP3R2 (118716246): calcineurin subunit B type 2 [K06268]
- PPP3R1 (118717456): calcineurin subunit B type 1 isoform X1 [K06268]
- PPP1CA (118706953): serine/threonine-protein phosphatase PP1-alpha catalytic subunit [K06269; EC 3.1.3.16]
- 118716639: serine/threonine-protein phosphatase PP1-gamma catalytic subunit A-like [K06269; EC 3.1.3.16]
- PPP1CB (118717159): serine/threonine-protein phosphatase PP1-beta catalytic subunit [K06269; EC 3.1.3.16]
- PPP1CC (118725464): serine/threonine-protein phosphatase PP1-gamma catalytic subunit isoform X1 [K06269; EC 3.1.3.16]
- KRAS (118730853): GTPase KRas isoform X1 [K07827]
- NRAS (118727253): GTPase NRas [K07828]
- 118724188: ras-related protein Rap-1b-like [K07836]
- RAP1B (118729245): ras-related protein Rap-1b isoform X1 [K07836]
- RAPGEF3 (118729444): Rap guanine nucleotide exchange factor 3 [K08014]
- ADCY1 (118720332): adenylate cyclase type 1 [K08041; EC 4.6.1.1]
- ADCY8 (118718663): adenylate cyclase type 8 isoform X1 [K08048; EC 4.6.1.1]
- PPP1R1A (118729384): protein phosphatase 1 regulatory subunit 1A [K08050]
- ARAF (118731760): serine/threonine-protein kinase A-Raf [K08845; EC 2.7.11.1]
- PRKCB (118731558): protein kinase C beta type isoform X1 [K19662; EC 2.7.11.13]
- PRKCG (118719731): protein kinase C gamma type [K19663; EC 2.7.11.13]
